Nucleotide Salvage Pathway in Photobacterium jeanii R 40508
Subsystem of EMBL GEMs Photobacterium jeanii R 40508, a genome-scale metabolic model of Photobacterium jeanii R 40508. It holds 130 reactions and 90 genes.
The model file names no subsystems; reactions are grouped by the subsystem or pathway that their identifiers have in BiGG, VMH, KEGG or MetaCyc, so a group may be only a fragment of its pathway.

1. 2',3'-cyclic-nucleotide phosphodiesterase (UMP) (periplasm) (23PDE2pp), EC 3.1.4.16
   2',3'-Cyclic UMP + H2O -> 3'-UMP + H+  (periplasm)
   Genes: WP_068325881.1

2. 3'-nucleotidase (UMP) (periplasm) (3NTD2pp), EC 3.1.3.6
   3'-UMP + H2O -> Phosphate + Uridine  (periplasm)
   Genes: WP_068325881.1

3. 2',3'-cyclic-nucleotide phosphodiesterase (CMP) (periplasm) (23PDE4pp), EC 3.1.4.16
   2',3'-Cyclic CMP + H2O -> 3'-cmp + H+  (periplasm)
   Genes: WP_068325881.1

4. 3'-nucleotidase (CMP) (periplasm) (3NTD4pp), EC 3.1.3.6
   3'-cmp + H2O -> Cytidine + Phosphate  (periplasm)
   Genes: WP_068325881.1

5. 2',3'-cyclic-nucleotide phosphodiesterase (AMP) (periplasm) (23PDE7pp), EC 3.1.4.16
   2',3'-Cyclic AMP + H2O -> 3'-AMP + H+  (periplasm)
   Genes: WP_068325881.1

6. 3'-nucleotidase (AMP) (periplasm) (3NTD7pp), EC 3.1.3.6
   3'-AMP + H2O -> Adenosine + Phosphate  (periplasm)
   Genes: WP_068325881.1

7. 2',3'-cyclic-nucleotide phosphodiesterase (GMP) (periplasm) (23PDE9pp), EC 3.1.4.16
   2',3'-Cyclic GMP + H2O -> 3'-GMP + H+  (periplasm)
   Genes: WP_068325881.1

8. 3'-nucleotidase (GMP) (periplasm) (3NTD9pp), EC 3.1.3.6
   3'-GMP + H2O -> Guanosine + Phosphate  (periplasm)
   Genes: WP_068325881.1

9. Adenylate kinase (ADK1), EC 2.7.4.3
   AMP + ATP <-> 2 ADP  (cytosol)
   Genes: WP_068329339.1

10. Adentylate kinase (GTP) (ADK3), EC 2.7.4.4
   AMP + GTP <-> ADP + GDP  (cytosol)
   Genes: WP_068329339.1

11. Adenylate cyclase (ADNCYC), EC 4.6.1.1
   ATP -> CAMP + Diphosphate  (cytosol)
   Genes: WP_068326110.1 or WP_068327758.1 or WP_068329796.1

12. 3',5'-cyclic-nucleotide phosphodiesterase (PDE1), EC 3.1.4.53
   CAMP + H2O -> AMP + H+  (cytosol)
   Genes: WP_068326914.1 or WP_068334484.1 or WP_068335415.1 or WP_084406641.1

13. Ap4A synthetase (AP4AS), EC 2.7.7
   2 ATP + H+ -> P1,P4-Bis(5'-adenosyl) tetraphosphate + Diphosphate  (cytosol)
   Genes: WP_068330985.1

14. Ap4A hydrolase (AP4AH), EC 3.6.1.41
   P1,P4-Bis(5'-adenosyl) tetraphosphate + H2O -> 2 ADP + 2 H+  (cytosol)
   Genes: WP_068326399.1

15. ATP amine hydrolysis (spontaneous) (ATPHs), EC 3.5.4.18
   ATP + H+ + H2O -> ITP + Ammonium  (cytosol)
   Genes: none (spontaneous)

16. Adentylate kinase (ITP) (ADK4)
   AMP + ITP <-> ADP + IDP  (cytosol)
   Genes: WP_068329339.1

17. Nucleoside-triphosphatase (ITP) (NTP10), EC 3.6.1.5
   H2O + ITP -> H+ + IDP + Phosphate  (cytosol)
   Genes: WP_068330763.1 or WP_068331092.1

18. Nucleoside triphosphate pyrophosphorylase (itp) (NTPP9), EC 3.6.1.8
   H2O + ITP -> H+ + IMP + Diphosphate  (cytosol)
   Genes: WP_068325832.1

19. 5'-nucleotidase (IMP) (NTD11), EC 3.1.3.5
   H2O + IMP -> Inosine + Phosphate  (cytosol)
   Genes: WP_068329934.1 or WP_068334402.1

20. Insosine kinase (INSK), EC 2.7.1.73
   ATP + Inosine -> ADP + H+ + IMP  (cytosol)
   Genes: WP_068329333.1

21. Purine-nucleoside phosphorylase (Inosine) (PUNP5), EC 2.4.2.15
   Inosine + Phosphate <-> Hypoxanthine + Alpha-D-Ribose 1-phosphate  (cytosol)
   Genes: WP_068331073.1

22. Hypoxanthine dehydrogenase (HXAND), EC 1.17.1.4
   H2O + Hypoxanthine + NAD+ -> H+ + NADH + Xanthine  (cytosol)
   Genes: WP_068334835.1 or (WP_068334843.1 and WP_068334849.1 and WP_084406681.1)

23. Purine-nucleoside phosphorylase (Xanthosine) (PUNP7), EC 2.4.2.1
   Phosphate + Xanthosine <-> Alpha-D-Ribose 1-phosphate + Xanthine  (cytosol)
   Genes: WP_068331073.1

24. Purine-nucleoside phosphorylase (Adenosine) (PUNP1), EC 2.4.2.1
   Adenosine + Phosphate <-> Adenine + Alpha-D-Ribose 1-phosphate  (cytosol)
   Genes: WP_068331073.1

25. Adenine deaminase (ADD), EC 3.5.4.2
   Adenine + H+ + H2O -> Hypoxanthine + Ammonium  (cytosol)
   Genes: WP_084406482.1

26. Hypoxanthine phosphoribosyltransferase (Hypoxanthine) (HXPRT), EC 2.4.2.8
   Hypoxanthine + 5-Phospho-alpha-D-ribose 1-diphosphate -> IMP + Diphosphate  (cytosol)
   Genes: WP_068331523.1 or WP_084406567.1

27. Purine-nucleoside phosphorylase (Deoxyinosine) (PUNP6), EC 2.4.2.4
   Deoxyinosine + Phosphate <-> 2-Deoxy-D-ribose 1-phosphate + Hypoxanthine  (cytosol)
   Genes: WP_068331073.1

28. Deoxyuridine phosphorylase (DURIPP), EC 2.4.2.4
   Deoxyuridine + Phosphate <-> 2-Deoxy-D-ribose 1-phosphate + Uracil  (cytosol)
   Genes: WP_068331069.1 or WP_068331073.1

29. Purine-nucleoside phosphorylase (Deoxyadenosine) (PUNP2), EC 2.4.2.1
   Deoxyadenosine + Phosphate <-> 2-Deoxy-D-ribose 1-phosphate + Adenine  (cytosol)
   Genes: WP_068331073.1

30. Purine-nucleoside phosphorylase (Deoxyguanosine) (PUNP4), EC 2.4.2.4
   Deoxyguanosine + Phosphate <-> 2-Deoxy-D-ribose 1-phosphate + Guanine  (cytosol)
   Genes: WP_068331073.1

31. Thymidine phosphorylase (TMDPP), EC 2.4.2.4
   Phosphate + Thymidine <-> 2-Deoxy-D-ribose 1-phosphate + Thymine  (cytosol)
   Genes: WP_068331069.1

32. Guanine deaminase (GUAD), EC 3.5.4.3
   Guanine + H+ + H2O -> Ammonium + Xanthine  (cytosol)
   Genes: WP_068334863.1

33. Xanthine dehydrogenase (XAND), EC 1.17.1.4
   H2O + NAD+ + Xanthine -> H+ + NADH + Urate  (cytosol)
   Genes: WP_068334835.1 or (WP_068334843.1 and WP_068334849.1 and WP_084406681.1)

34. Xanthine phosphoribosyltransferase (XPPT), EC 2.4.2.8
   5-Phospho-alpha-D-ribose 1-diphosphate + Xanthine -> Diphosphate + Xanthosine 5'-phosphate  (cytosol)
   Genes: WP_068331523.1

35. 5'-nucleotidase (XMP) (NTD10), EC 3.1.3.5
   H2O + Xanthosine 5'-phosphate -> Phosphate + Xanthosine  (cytosol)
   Genes: WP_068329934.1 or WP_068334402.1 or WP_068336443.1

36. Guanine phosphoribosyltransferase (GUAPRT), EC 2.4.2.8
   Guanine + 5-Phospho-alpha-D-ribose 1-diphosphate -> GMP + Diphosphate  (cytosol)
   Genes: WP_068331523.1 or WP_084406567.1

37. Guanylate kinase (GMP:ATP) (GK1), EC 2.7.4.8
   ATP + GMP <-> ADP + GDP  (cytosol)
   Genes: WP_068330492.1

38. 5'-nucleotidase (GMP) (NTD9), EC 3.1.3.5
   GMP + H2O -> Guanosine + Phosphate  (cytosol)
   Genes: WP_068329934.1 or WP_068334402.1 or WP_068336443.1

39. Guanosine kinase (GSNK), EC 2.7.1.73
   ATP + Guanosine -> ADP + GMP + H+  (cytosol)
   Genes: WP_068329333.1

40. Purine-nucleoside phosphorylase (Guanosine) (PUNP3), EC 2.4.2.15
   Guanosine + Phosphate <-> Guanine + Alpha-D-Ribose 1-phosphate  (cytosol)
   Genes: WP_068331073.1

41. Pyrimidine-nucleoside phosphorylase (uracil) (PYNP2r), EC 2.4.2.3
   Phosphate + Uridine <-> Alpha-D-Ribose 1-phosphate + Uracil  (cytosol)
   Genes: WP_068328624.1

42. Uracil phosphoribosyltransferase (UPPRT), EC 2.4.2.9
   5-Phospho-alpha-D-ribose 1-diphosphate + Uracil -> Diphosphate + UMP  (cytosol)
   Genes: WP_068330063.1

43. 5'-nucleotidase (UMP) (NTD2), EC 3.1.3.5
   H2O + UMP -> Phosphate + Uridine  (cytosol)
   Genes: WP_068326125.1 or WP_068329934.1 or WP_068334402.1 or WP_068336443.1 or WP_068336488.1

44. Uridine kinase (GTP:Uridine) (URIK2), EC 2.7.1.48
   GTP + Uridine -> GDP + H+ + UMP  (cytosol)
   Genes: WP_068330245.1

45. UMP kinase (UMPK), EC 2.7.4.4
   ATP + UMP <-> ADP + UDP  (cytosol)
   Genes: WP_068328701.1 or WP_068331397.1

46. Adenine phosphoribosyltransferase (ADPT), EC 2.4.2.8
   Adenine + 5-Phospho-alpha-D-ribose 1-diphosphate -> AMP + Diphosphate  (cytosol)
   Genes: WP_068329368.1

47. Cytosine deaminase (CSND), EC 3.5.4.1
   Cytosine + H+ + H2O -> Ammonium + Uracil  (cytosol)
   Genes: WP_068332727.1

48. Cytidylate kinase (CMP) (CYTK1), EC 2.7.4.25
   ATP + CMP <-> ADP + CDP  (cytosol)
   Genes: WP_068328701.1

49. Nucleoside-diphosphate kinase (ATP:CDP) (NDPK3), EC 2.7.4.6
   ATP + CDP <-> ADP + CTP  (cytosol)
   Genes: WP_068329339.1 or WP_068331222.1

50. Nucleoside-triphosphatase (CTP) (NTP5), EC 3.6.1.5
   CTP + H2O -> CDP + H+ + Phosphate  (cytosol)
   Genes: WP_068330763.1

51. Ribonucleoside-diphosphate reductase (CDP) (RNDR3), EC 1.17.4.1
   CDP + Reduced thioredoxin -> DCDP + H2O + Oxidized thioredoxin  (cytosol)
   Genes: WP_068330412.1 or WP_068332916.1 or (WP_068328722.1 and WP_068328727.1) or (WP_068333661.1 and WP_068333665.1) or (WP_068328722.1 and WP_068328727.1 and WP_068330412.1) or (WP_068328722.1 and WP_068328727.1 and WP_068332916.1)

52. Cytidylate kinase (dCMP) (CYTK2), EC 2.7.4.25
   ATP + DCMP <-> ADP + DCDP  (cytosol)
   Genes: WP_068328701.1

53. Nucleoside-diphosphate kinase (ATP:dCDP) (NDPK7), EC 2.7.4.6
   ATP + DCDP <-> ADP + DCTP  (cytosol)
   Genes: WP_068329339.1 or WP_068331222.1

54. Nucleoside triphosphate pyrophosphorylase (dctp) (NTPP3), EC 3.6.1.65
   DCTP + H2O -> DCMP + H+ + Diphosphate  (cytosol)
   Genes: WP_068331905.1 or WP_084406670.1

55. 5'-nucleotidase (dCMP) (NTD3), EC 3.1.3.89
   DCMP + H2O -> Deoxycytidine + Phosphate  (cytosol)
   Genes: WP_068329934.1 or WP_068331855.1 or WP_068334402.1 or WP_068336443.1

56. Deoxycytidine deaminase (DCYTD), EC 3.5.4.5
   Deoxycytidine + H+ + H2O -> Deoxyuridine + Ammonium  (cytosol)
   Genes: WP_068327608.1

57. Deoxyuridine kinase (ATP:Deoxyuridine) (DURIK1), EC 2.7.1.21
   ATP + Deoxyuridine -> ADP + DUMP + H+  (cytosol)
   Genes: WP_068329165.1

58. 5'-nucleotidase (dUMP) (NTD1), EC 3.1.3.89
   DUMP + H2O -> Deoxyuridine + Phosphate  (cytosol)
   Genes: WP_068326125.1 or WP_068329934.1 or WP_068331855.1 or WP_068334402.1 or WP_068336443.1 or WP_068336488.1

59. Thymidylate synthase (TMDS), EC 2.1.1.45
   DUMP + 5,10-Methylenetetrahydrofolate -> 7,8-Dihydrofolate + DTMP  (cytosol)
   Genes: WP_068330999.1 or WP_068331950.1

60. DTMP kinase (DTMPK), EC 2.7.4.9
   ATP + DTMP <-> ADP + DTDP  (cytosol)
   Genes: WP_068328827.1

61. Nucleoside-diphosphate kinase (ATP:dTDP) (NDPK4), EC 2.7.4.6
   ATP + DTDP <-> ADP + DTTP  (cytosol)
   Genes: WP_068329339.1 or WP_068331222.1

62. Nucleoside triphosphate pyrophosphorylase (dttp) (NTPP7), EC 3.6.1.19
   DTTP + H2O -> DTMP + H+ + Diphosphate  (cytosol)
   Genes: WP_084406670.1

63. 5'-nucleotidase (dTMP) (NTD5), EC 3.1.3.89
   DTMP + H2O -> Phosphate + Thymidine  (cytosol)
   Genes: WP_068326125.1 or WP_068329934.1 or WP_068331855.1 or WP_068334402.1 or WP_068336443.1 or WP_068336488.1

64. Thymidine kinase (ATP:thymidine) (TMDK1), EC 2.7.1.21
   ATP + Thymidine -> ADP + DTMP + H+  (cytosol)
   Genes: WP_068329165.1

65. Uridylate kinase (dUMP) (URIDK2r), EC 2.7.4.9
   ATP + DUMP <-> ADP + DUDP  (cytosol)
   Genes: WP_068331397.1

66. Nucleoside-diphosphate kinase (ATP:dUDP) (NDPK6), EC 2.7.4.6
   ATP + DUDP <-> ADP + DUTP  (cytosol)
   Genes: WP_068329339.1 or WP_068331222.1

67. Ribonucleoside-diphosphate reductase (CDP) (glutaredoxin) (RNDR3b)
   CDP + Glutaredoxin (reduced) -> DCDP + Glutaredoxin (oxidized) + H2O  (cytosol)
   Genes: (WP_068330559.1 and WP_068333661.1 and WP_068333665.1) or (WP_068331607.1 and WP_068333661.1 and WP_068333665.1) or (WP_068332003.1 and WP_068333661.1 and WP_068333665.1) or (WP_068332181.1 and WP_068333661.1 and WP_068333665.1) or (WP_068332627.1 and WP_068333661.1 and WP_068333665.1)

68. Nucleoside triphosphate pyrophosphorylase (ctp) (NTPP4), EC 3.6.1.8
   CTP + H2O -> CMP + H+ + Diphosphate  (cytosol)
   Genes: WP_068331905.1 or WP_084406670.1

69. Ribonucleoside triphosphate reductase  CTP (RNTR3), EC 1.17.4.2
   CTP + Reduced thioredoxin -> DCTP + H2O + Oxidized thioredoxin  (cytosol)
   Genes: WP_068332878.1

70. Ribonucleoside-triphosphate reductase (CTP) (flavodoxin) (RNTR3c)
   CTP + Flavodoxin (reduced) - obsolete -> DCTP + H2O + Flavodoxin (oxidized) - obsolete  (cytosol)
   Genes: (WP_068329305.1 and WP_068332878.1) or (WP_068330982.1 and WP_068332878.1) or (WP_068329305.1 and WP_068330533.1 and WP_068332876.1 and WP_068332878.1) or (WP_068330533.1 and WP_068330982.1 and WP_068332876.1 and WP_068332878.1)

71. Ribonucleoside-triphosphate reductase (CTP) (flavodoxin) (RNTR3c2)
   CTP + 2 Flavodoxin reduced + 2 H+ -> DCTP + 2 Flavodoxin semi oxidized + H2O  (cytosol)
   Genes: (WP_068329305.1 and WP_068332878.1) or (WP_068330982.1 and WP_068332878.1) or (WP_068329305.1 and WP_068330533.1 and WP_068332876.1 and WP_068332878.1) or (WP_068330533.1 and WP_068330982.1 and WP_068332876.1 and WP_068332878.1)

72. Diguanylate cyclase (DGUNC)
   2 GTP -> 2 Diphosphate + Cyclic diguanosine monophosphate  (cytosol)
   Genes: WP_068326793.1 or WP_068328050.1 or WP_068328740.1 or WP_068330834.1 or WP_068331049.1 or WP_068331364.1 or WP_068331433.1 or WP_068332372.1 or WP_068332880.1 or WP_068335340.1 or WP_068335750.1 or WP_068335788.1 or WP_068336193.1 or WP_068336790.1 or WP_084406508.1 or WP_084406520.1 or WP_084406692.1

73. GTP diphosphohydrolase (GTPH1), EC 3.6.1.5
   GTP + 2 H2O -> GMP + 2 H+ + 2 Phosphate  (cytosol)
   Genes: WP_068336744.1

74. GTP amine hydrolysis (spontaneous) (GTPHs)
   GTP + H+ + H2O -> Ammonium + XTP  (cytosol)
   Genes: none (spontaneous)

75. Nucleoside triphosphate pyrophosphorylase (xtp) (NTPP11), EC 3.6.1.66
   H2O + XTP -> H+ + Diphosphate + Xanthosine 5'-phosphate  (cytosol)
   Genes: WP_068325832.1

76. Linear diguanylate phosphodiesterase (LDGUNPD)
   H2O + 5-Phosphoguanylyl(3->5)guanosine -> 2 GMP + H+  (cytosol)

77. Nucleoside-diphosphate kinase (ATP:GDP) (NDPK1), EC 2.7.4.6
   ATP + GDP <-> ADP + GTP  (cytosol)
   Genes: WP_068329339.1 or WP_068331222.1

78. Nucleoside-diphosphate kinase (ATP:UDP) (NDPK2), EC 2.7.4.6
   ATP + UDP <-> ADP + UTP  (cytosol)
   Genes: WP_068329339.1 or WP_068331222.1

79. Nucleoside triphosphate pyrophosphorylase (utp) (NTPP8), EC 3.6.1.8
   H2O + UTP -> H+ + Diphosphate + UMP  (cytosol)
   Genes: WP_084406670.1

80. Ribonucleoside triphosphate reductase  UTP (RNTR4), EC 1.17.4.2
   Reduced thioredoxin + UTP -> DUTP + H2O + Oxidized thioredoxin  (cytosol)
   Genes: WP_068332878.1

81. Ribonucleoside-triphosphate reductase (UTP) (flavodoxin) (RNTR4c)
   UTP + Flavodoxin (reduced) - obsolete -> DUTP + H2O + Flavodoxin (oxidized) - obsolete  (cytosol)
   Genes: (WP_068329305.1 and WP_068332878.1) or (WP_068330982.1 and WP_068332878.1) or (WP_068329305.1 and WP_068330533.1 and WP_068332876.1 and WP_068332878.1) or (WP_068330533.1 and WP_068330982.1 and WP_068332876.1 and WP_068332878.1)

82. Ribonucleoside-triphosphate reductase (UTP) (flavodoxin) (RNTR4c2)
   2 Flavodoxin reduced + 2 H+ + UTP -> DUTP + 2 Flavodoxin semi oxidized + H2O  (cytosol)
   Genes: (WP_068329305.1 and WP_068332878.1) or (WP_068330982.1 and WP_068332878.1) or (WP_068329305.1 and WP_068330533.1 and WP_068332876.1 and WP_068332878.1) or (WP_068330533.1 and WP_068330982.1 and WP_068332876.1 and WP_068332878.1)

83. Nicotinate-nucleotide adenylyltransferase (NNATr), EC 2.7.7.18
   ATP + H+ + Nicotinate D-ribonucleotide <-> Deamino-NAD+ + Diphosphate  (cytosol)
   Genes: WP_068336738.1

84. 5'-nucleotidase (XMP) (NTD10pp), EC 3.1.3.5
   H2O + Xanthosine 5'-phosphate -> Phosphate + Xanthosine  (periplasm)
   Genes: WP_068329934.1 or WP_068330852.1

85. 5'-nucleotidase (IMP) (NTD11pp), EC 3.1.3.5
   H2O + IMP -> Inosine + Phosphate  (periplasm)
   Genes: WP_068329934.1 or WP_068330852.1

86. 5'-nucleotidase (dIMP) (periplasm) (NTD12pp)
   DIMP + H2O -> Deoxyinosine + Phosphate  (periplasm)
   Genes: WP_068329934.1 or WP_068330852.1

87. 5'-nucleotidase (dUMP) (NTD1pp), EC 3.1.3.89
   DUMP + H2O -> Deoxyuridine + Phosphate  (periplasm)
   Genes: WP_068329934.1 or WP_068330852.1

88. 5'-nucleotidase (UMP) (NTD2pp), EC 3.1.3.5
   H2O + UMP -> Phosphate + Uridine  (periplasm)
   Genes: WP_068329934.1 or WP_068330852.1

89. 5'-nucleotidase (dCMP) (NTD3pp), EC 3.1.3.89
   DCMP + H2O -> Deoxycytidine + Phosphate  (periplasm)
   Genes: WP_068329934.1 or WP_068330852.1

90. 5'-nucleotidase (CMP) (NTD4), EC 3.1.3.91
   CMP + H2O -> Cytidine + Phosphate  (cytosol)
   Genes: WP_068329934.1 or WP_068334402.1 or WP_068336443.1

91. Cytidine deaminase (CYTD), EC 3.5.4.5
   Cytidine + H+ + H2O -> Ammonium + Uridine  (cytosol)
   Genes: WP_068327608.1

92. Cytidine kinase (GTP) (CYTDK2), EC 2.7.1.48
   Cytidine + GTP -> CMP + GDP + H+  (cytosol)
   Genes: WP_068330245.1

93. 5'-nucleotidase (CMP) (NTD4pp), EC 3.1.3.91
   CMP + H2O -> Cytidine + Phosphate  (periplasm)
   Genes: WP_068329934.1 or WP_068330852.1

94. 5'-nucleotidase (dTMP) (NTD5pp), EC 3.1.3.89
   DTMP + H2O -> Phosphate + Thymidine  (periplasm)
   Genes: WP_068329934.1 or WP_068330852.1

95. 5'-nucleotidase (dAMP) (NTD6pp), EC 3.1.3.89
   DAMP + H2O -> Deoxyadenosine + Phosphate  (periplasm)
   Genes: WP_068329934.1 or WP_068330852.1

96. 5'-nucleotidase (AMP) (NTD7), EC 3.1.3.5
   AMP + H2O -> Adenosine + Phosphate  (cytosol)
   Genes: WP_068329934.1 or WP_068334402.1 or WP_068336443.1

97. Adenosine deaminase (ADA), EC 3.5.4.4
   Adenosine + H+ + H2O -> Inosine + Ammonium  (cytosol)
   Genes: WP_068326189.1 or WP_068333368.1 or WP_068334841.1

98. Adenosine kinase (ADNK1), EC 2.7.1.74
   Adenosine + ATP -> ADP + AMP + H+  (cytosol)
   Genes: WP_068329339.1

99. 5'-nucleotidase (AMP) (NTD7pp), EC 3.1.3.5
   AMP + H2O -> Adenosine + Phosphate  (periplasm)
   Genes: WP_068329934.1 or WP_068330852.1

100. 5'-nucleotidase (dGMP) (NTD8pp), EC 3.1.3.89
   DGMP + H2O -> Deoxyguanosine + Phosphate  (periplasm)
   Genes: WP_068329934.1 or WP_068330852.1

101. 5'-nucleotidase (GMP) (NTD9pp), EC 3.1.3.5
   GMP + H2O -> Guanosine + Phosphate  (periplasm)
   Genes: WP_068329934.1 or WP_068330852.1

102. Nucleoside-triphosphatase (GTP) (NTP3), EC 3.6.5.6
   GTP + H2O -> GDP + H+ + Phosphate  (cytosol)
   Genes: WP_068330763.1

103. Nucleoside triphosphate pyrophosphorylase (gtp) (NTPP2), EC 3.6.1.8
   GTP + H2O -> GMP + H+ + Diphosphate  (cytosol)
   Genes: WP_068330840.1 or WP_084406670.1

104. Nucleoside triphosphate pyrophosphorylase (atp) (NTPP6), EC 3.6.1.8
   ATP + H2O -> AMP + H+ + Diphosphate  (cytosol)
   Genes: WP_084406670.1

105. Nucleoside triphosphate tripolyhydrolase (NTPTP2)
   GTP + H2O -> Guanosine + Inorganic triphosphate  (cytosol)
   Genes: WP_068331117.1 or WP_068331852.1

106. Ribonucleoside-diphosphate reductase (ADP) (RNDR1), EC 1.17.4.1
   ADP + Reduced thioredoxin -> DADP + H2O + Oxidized thioredoxin  (cytosol)
   Genes: WP_068330412.1 or WP_068332916.1 or (WP_068328722.1 and WP_068328727.1) or (WP_068328722.1 and WP_068328727.1 and WP_068330412.1) or (WP_068328722.1 and WP_068328727.1 and WP_068332916.1)

107. Deoxyadenylate kinase (DADK), EC 2.7.4.3
   ATP + DAMP <-> ADP + DADP  (cytosol)
   Genes: WP_068326497.1 or WP_068329339.1

108. Nucleoside-diphosphate kinase (ATP:dADP) (NDPK8), EC 2.7.4.6
   ATP + DADP <-> ADP + DATP  (cytosol)
   Genes: WP_068329339.1 or WP_068331222.1

109. DATP amine hydrolysis (spontaneous) (DATPHs)
   DATP + H+ + H2O -> DITP + Ammonium  (cytosol)
   Genes: none (spontaneous)

110. Nucleoside triphosphate pyrophosphorylase (ditp) (NTPP10), EC 3.6.1.66
   DITP + H2O -> DIMP + H+ + Diphosphate  (cytosol)
   Genes: WP_068325832.1

111. 5'-nucleotidase (dIMP) (NTD12)
   DIMP + H2O -> Deoxyinosine + Phosphate  (cytosol)
   Genes: WP_068331855.1 or WP_068334402.1

112. Nucleoside triphosphate pyrophosphorylase (datp) (NTPP5), EC 3.6.1.19
   DATP + H2O -> DAMP + H+ + Diphosphate  (cytosol)
   Genes: WP_084406670.1

113. 5'-nucleotidase (dAMP) (NTD6), EC 3.1.3.89
   DAMP + H2O -> Deoxyadenosine + Phosphate  (cytosol)
   Genes: WP_068329934.1 or WP_068331855.1 or WP_068334402.1 or WP_068336443.1

114. Deoxyadenosine deaminase (DADA), EC 3.5.4.4
   Deoxyadenosine + H+ + H2O -> Deoxyinosine + Ammonium  (cytosol)
   Genes: WP_068326189.1 or WP_068333368.1

115. Ribonucleoside-diphosphate reductase (ADP) (glutaredoxin) (RNDR1b)
   ADP + Glutaredoxin (reduced) -> DADP + Glutaredoxin (oxidized) + H2O  (cytosol)
   Genes: (WP_068330559.1 and WP_068333661.1 and WP_068333665.1) or (WP_068331607.1 and WP_068333661.1 and WP_068333665.1) or (WP_068332003.1 and WP_068333661.1 and WP_068333665.1) or (WP_068332181.1 and WP_068333661.1 and WP_068333665.1) or (WP_068332627.1 and WP_068333661.1 and WP_068333665.1)

116. Ribonucleoside-diphosphate reductase (GDP) (RNDR2), EC 1.17.4.1
   GDP + Reduced thioredoxin -> DGDP + H2O + Oxidized thioredoxin  (cytosol)
   Genes: WP_068330412.1 or WP_068332916.1 or (WP_068328722.1 and WP_068328727.1) or (WP_068333661.1 and WP_068333665.1) or (WP_068328722.1 and WP_068328727.1 and WP_068330412.1) or (WP_068328722.1 and WP_068328727.1 and WP_068332916.1)

117. Deoxyguanylate kinase (dGMP:ATP) (DGK1), EC 2.7.4.8
   ATP + DGMP <-> ADP + DGDP  (cytosol)
   Genes: WP_068330492.1

118. Nucleoside-diphosphate kinase (ATP:dGDP) (NDPK5), EC 2.7.4.6
   ATP + DGDP <-> ADP + DGTP  (cytosol)
   Genes: WP_068329339.1 or WP_068331222.1

119. Nucleoside triphosphate pyrophosphorylase (dgtp) (NTPP1), EC 3.6.1.19
   DGTP + H2O -> DGMP + H+ + Diphosphate  (cytosol)
   Genes: WP_068330840.1 or WP_084406670.1

120. 5'-nucleotidase (dGMP) (NTD8), EC 3.1.3.89
   DGMP + H2O -> Deoxyguanosine + Phosphate  (cytosol)
   Genes: WP_068329934.1 or WP_068331855.1 or WP_068334402.1 or WP_068336443.1

121. Nucleoside triphosphate tripolyhydrolase (NTPTP1), EC 3.1.5.1
   DGTP + H2O -> Deoxyguanosine + Inorganic triphosphate  (cytosol)
   Genes: WP_068331117.1 or WP_068331852.1

122. Ribonucleoside-diphosphate reductase (GDP) (glutaredoxin) (RNDR2b)
   GDP + Glutaredoxin (reduced) -> DGDP + Glutaredoxin (oxidized) + H2O  (cytosol)
   Genes: (WP_068330559.1 and WP_068333661.1 and WP_068333665.1) or (WP_068331607.1 and WP_068333661.1 and WP_068333665.1) or (WP_068332003.1 and WP_068333661.1 and WP_068333665.1) or (WP_068332181.1 and WP_068333661.1 and WP_068333665.1) or (WP_068332627.1 and WP_068333661.1 and WP_068333665.1)

123. Ribonucleoside-diphosphate reductase (UDP) (RNDR4), EC 1.17.4.1
   Reduced thioredoxin + UDP -> DUDP + H2O + Oxidized thioredoxin  (cytosol)
   Genes: WP_068330412.1 or WP_068332916.1 or (WP_068328722.1 and WP_068328727.1) or (WP_068328722.1 and WP_068328727.1 and WP_068330412.1) or (WP_068328722.1 and WP_068328727.1 and WP_068332916.1)

124. Ribonucleoside-diphosphate reductase (UDP) (glutaredoxin) (RNDR4b)
   Glutaredoxin (reduced) + UDP -> DUDP + Glutaredoxin (oxidized) + H2O  (cytosol)
   Genes: (WP_068330559.1 and WP_068333661.1 and WP_068333665.1) or (WP_068331607.1 and WP_068333661.1 and WP_068333665.1) or (WP_068332003.1 and WP_068333661.1 and WP_068333665.1) or (WP_068332181.1 and WP_068333661.1 and WP_068333665.1) or (WP_068332627.1 and WP_068333661.1 and WP_068333665.1)

125. Ribonucleoside triphosphate reductase  ATP (RNTR1), EC 1.17.4.2
   ATP + Reduced thioredoxin -> DATP + H2O + Oxidized thioredoxin  (cytosol)
   Genes: WP_068332878.1

126. Ribonucleoside-triphosphate reductase (ATP) (flavodoxin) (RNTR1c)
   ATP + Flavodoxin (reduced) - obsolete -> DATP + H2O + Flavodoxin (oxidized) - obsolete  (cytosol)
   Genes: (WP_068329305.1 and WP_068332878.1) or (WP_068330982.1 and WP_068332878.1) or (WP_068329305.1 and WP_068330533.1 and WP_068332876.1 and WP_068332878.1) or (WP_068330533.1 and WP_068330982.1 and WP_068332876.1 and WP_068332878.1)

127. Ribonucleoside-triphosphate reductase (ATP) (flavodoxin) (RNTR1c2)
   ATP + 2 Flavodoxin reduced + 2 H+ -> DATP + 2 Flavodoxin semi oxidized + H2O  (cytosol)
   Genes: (WP_068329305.1 and WP_068332878.1) or (WP_068330982.1 and WP_068332878.1) or (WP_068329305.1 and WP_068330533.1 and WP_068332876.1 and WP_068332878.1) or (WP_068330533.1 and WP_068330982.1 and WP_068332876.1 and WP_068332878.1)

128. Ribonucleoside triphosphate reductase  GTP (RNTR2), EC 1.17.4.2
   GTP + Reduced thioredoxin -> DGTP + H2O + Oxidized thioredoxin  (cytosol)
   Genes: WP_068332878.1

129. Ribonucleoside-triphosphate reductase (GTP) (flavodoxin) (RNTR2c)
   GTP + Flavodoxin (reduced) - obsolete -> DGTP + H2O + Flavodoxin (oxidized) - obsolete  (cytosol)
   Genes: (WP_068329305.1 and WP_068332878.1) or (WP_068330982.1 and WP_068332878.1) or (WP_068329305.1 and WP_068330533.1 and WP_068332876.1 and WP_068332878.1) or (WP_068330533.1 and WP_068330982.1 and WP_068332876.1 and WP_068332878.1)

130. Ribonucleoside-triphosphate reductase (GTP) (flavodoxin) (RNTR2c2)
   2 Flavodoxin reduced + GTP + 2 H+ -> DGTP + 2 Flavodoxin semi oxidized + H2O  (cytosol)
   Genes: (WP_068329305.1 and WP_068332878.1) or (WP_068330982.1 and WP_068332878.1) or (WP_068329305.1 and WP_068330533.1 and WP_068332876.1 and WP_068332878.1) or (WP_068330533.1 and WP_068330982.1 and WP_068332876.1 and WP_068332878.1)